A KEGG organism pathway
Organism: Hyperthermus butylicus (Prokaryotes > Archaea > Thermoproteota > Hyperthermus)
Derived from the reference map by orthology, which does not show that the pathway is active here.

[Reaction sequence 1 (genes listed for only part of it)]
(1) GTP => Formamidopyrimidine nucleoside triphosphate. GTP + H2O <=> Formamidopyrimidine nucleoside triphosphate (R00428, EC 3.5.4.16). Catalysed by GTP cyclohydrolase IA: Hbut_0868.
(2) Formamidopyrimidine nucleoside triphosphate => 2,5-Diaminopyrimidine nucleoside triphosphate. Formamidopyrimidine nucleoside triphosphate + H2O <=> 2,5-Diaminopyrimidine nucleoside triphosphate + Formate (R05046, EC 3.5.4.16). Catalysed by GTP cyclohydrolase IA: Hbut_0868.
(3) 2,5-Diaminopyrimidine nucleoside triphosphate <=> 2,5-Diamino-6-(5'-triphosphoryl-3',4'-trihydroxy-2'-oxopentyl)-amino-4-oxopyrimidine (R05048, EC 3.5.4.16). Catalysed by GTP cyclohydrolase IA: Hbut_0868.
(4) 2,5-Diamino-6-(5'-triphosphoryl-3',4'-trihydroxy-2'-oxopentyl)-amino-4-oxopyrimidine => 7,8-Dihydroneopterin 3'-triphosphate. 7,8-Dihydroneopterin 3'-triphosphate + H2O <=> 2,5-Diamino-6-(5'-triphosphoryl-3',4'-trihydroxy-2'-oxopentyl)-amino-4-oxopyrimidine (R04639, EC 3.5.4.16). Catalysed by GTP cyclohydrolase IA: Hbut_0868.
(5) 7,8-Dihydroneopterin 3'-triphosphate => 6-Carboxy-5,6,7,8-tetrahydropterin. 7,8-Dihydroneopterin 3'-triphosphate + H2O <=> 6-Carboxy-5,6,7,8-tetrahydropterin + Acetaldehyde + Triphosphate (R09959, EC 4.1.2.50). Catalysed by 6-pyruvoyltetrahydropterin/6-carboxytetrahydropterin synthase: Hbut_0178.
(6) 6-Carboxy-5,6,7,8-tetrahydropterin => 7-Carboxy-7-carbaguanine. 6-Carboxy-5,6,7,8-tetrahydropterin <=> 7-Carboxy-7-carbaguanine + Ammonia (R10002, EC 4.3.99.3). Catalysed by 7-carboxy-7-deazaguanine synthase: Hbut_0179.
(7) 7-Carboxy-7-carbaguanine => 7-Cyano-7-carbaguanine. 2 ATP + Ammonia + 7-Carboxy-7-carbaguanine <=> 2 AMP + 2 Diphosphate + 7-Cyano-7-carbaguanine (R09978, EC 6.3.4.20). Catalysed by 7-cyano-7-deazaguanine synthase: Hbut_1045.
(8) 7-Cyano-7-carbaguanine => 7-Aminomethyl-7-carbaguanine. Reaction R07605. No gene is listed for this step.

[Further reactions]
6-(Hydroxymethyl)-7,8-dihydropterin => 6-Hydroxymethyl-7,8-dihydropterin diphosphate. ATP + 6-(Hydroxymethyl)-7,8-dihydropterin <=> AMP + 6-Hydroxymethyl-7,8-dihydropterin diphosphate (R03503, EC 2.7.6.3). Catalysed by 2-amino-4-hydroxy-6-hydroxymethyldihydropteridine diphosphokinase: Hbut_0951.
7,8-Dihydroneopterin 3'-triphosphate => 6-Pyruvoyltetrahydropterin. 7,8-Dihydroneopterin 3'-triphosphate <=> 6-Pyruvoyltetrahydropterin + Triphosphate (R04286, EC 4.2.3.12). Catalysed by 6-pyruvoyltetrahydropterin/6-carboxytetrahydropterin synthase: Hbut_0178.
GTP => (8S)-3',8-Cyclo-7,8-dihydroguanosine 5'-triphosphate. GTP + S-Adenosyl-L-methionine + Reduced acceptor <=> (8S)-3',8-Cyclo-7,8-dihydroguanosine 5'-triphosphate + 5'-Deoxyadenosine + L-Methionine + Acceptor (R09394, EC 4.1.99.22). Catalysed by GTP 3',8-cyclase: Hbut_1201.
(8S)-3',8-Cyclo-7,8-dihydroguanosine 5'-triphosphate => Precursor Z. (8S)-3',8-Cyclo-7,8-dihydroguanosine 5'-triphosphate + H2O <=> Precursor Z + Diphosphate (R11372, EC 4.6.1.17). Catalysed by cyclic pyranopterin monophosphate synthase: Hbut_0907.
7,8-Dihydroneopterin 2',3'-cyclic phosphate => Dihydroneopterin phosphate. 7,8-Dihydroneopterin 2',3'-cyclic phosphate + H2O <=> Dihydroneopterin phosphate (R10344, EC 3.1.4.56). Catalysed by 7,8-dihydroneopterin 2',3'-cyclic phosphate phosphodiesterase: Hbut_0015.
7,8-Dihydroneopterin 2',3'-cyclic phosphate => 7,8-Dihydroneopterin 2'-phosphate. 7,8-Dihydroneopterin 2',3'-cyclic phosphate + H2O <=> 7,8-Dihydroneopterin 2'-phosphate (R10345, EC 3.1.4.56). Catalysed by 7,8-dihydroneopterin 2',3'-cyclic phosphate phosphodiesterase: Hbut_0015.
4-(beta-D-Ribofuranosyl)aniline 5'-phosphate + 6-Hydroxymethyl-7,8-dihydropterin diphosphate => N-[(7,8-Dihydropterin-6-yl)methyl]-4-(beta-D-ribofuranosyl)aniline 5'-phosphate. 6-Hydroxymethyl-7,8-dihydropterin diphosphate + 4-(beta-D-Ribofuranosyl)aniline 5'-phosphate <=> N-[(7,8-Dihydropterin-6-yl)methyl]-4-(beta-D-ribofuranosyl)aniline 5'-phosphate + Diphosphate (R10339, EC 2.5.1.105). Catalysed by 7,8-dihydropterin-6-yl-methyl-4-(beta-D-ribofuranosyl)aminobenzene 5'-phosphate synthase: Hbut_0276.
5-Phospho-alpha-D-ribose 1-diphosphate + 4-Hydroxybenzoate => 4-(beta-D-Ribofuranosyl)phenol 5'-phosphate. 5-Phospho-alpha-D-ribose 1-diphosphate + 4-Hydroxybenzoate <=> 4-(beta-D-Ribofuranosyl)phenol 5'-phosphate + CO2 + Diphosphate (R11102, EC 2.4.2.54). Catalysed by beta-ribofuranosylaminobenzene 5'-phosphate synthase: Hbut_0952.

Name of this pathway: Folate biosynthesis - Hyperthermus butylicus
KEGG pathway hbu00790
Class: Metabolism > Metabolism of cofactors and vitamins

[Modules complete in this genome]
Molybdenum cofactor biosynthesis, GTP => molybdenum cofactor (M00880)
